Organism: Comamonas antarctica. Proteins placed by automatic annotation (unreviewed entries).

Other members. Genes: HUK68_18325 (A0A6N1X9N1)

Pathway: lipooligosaccharide biosynthesis (bacterial outer membrane biogenesis) in Comamonas antarctica.
